2-deoxy-D-ribose 1-phosphate degradation in Limosilactobacillus ingluviei

Class: Carbohydrate degradation. Proteins placed by automatic annotation (unreviewed entries).

Sub-pathway: D-glyceraldehyde 3-phosphate and acetaldehyde from 2-deoxy-alpha-D-ribose 1-phosphate
Step 2 of 2: deoxyribose-phosphate aldolase (EC 4.1.2.4). Genes: deoC (IV41_GL001074, A0A0R2H4C3)
  2-deoxy-D-ribose 5-phosphate = D-glyceraldehyde 3-phosphate + acetaldehyde [RHEA:12821]
